Histidine metabolism - Grimontia hollisae
KEGG pathway gho00340
Organism: Grimontia hollisae (Prokaryotes > Bacteria > other Gammaproteobacteria > Grimontia)
Projected from a reference pathway through KEGG orthologs, so not all of it need apply to this organism.
Class: Metabolism > Amino acid metabolism

[Histidine biosynthesis, PRPP => histidine (module M00026, complete in this genome)]
Step 1: 5-Phospho-alpha-D-ribose 1-diphosphate <=> 1-(5-Phospho-D-ribosyl)-ATP. 1-(5-Phospho-D-ribosyl)-ATP + Diphosphate <=> ATP + 5-Phospho-alpha-D-ribose 1-diphosphate (R01071, EC 2.4.2.17). Catalysed by ATP phosphoribosyltransferase: AL542_04155.
Step 2: 1-(5-Phospho-D-ribosyl)-ATP => Phosphoribosyl-AMP. 1-(5-Phospho-D-ribosyl)-ATP + H2O <=> Phosphoribosyl-AMP + Diphosphate (R04035, EC 3.6.1.31). Catalysed by phosphoribosyl-AMP cyclohydrolase / phosphoribosyl-ATP pyrophosphohydrolase: AL542_04190.
Step 3: Phosphoribosyl-AMP => 5-(5-Phospho-D-ribosylaminoformimino)-1-(5-phosphoribosyl)-imidazole-4-carboxamide. Phosphoribosyl-AMP + H2O <=> 5-(5-Phospho-D-ribosylaminoformimino)-1-(5-phosphoribosyl)-imidazole-4-carboxamide (R04037, EC 3.5.4.19). Catalysed by phosphoribosyl-AMP cyclohydrolase / phosphoribosyl-ATP pyrophosphohydrolase: AL542_04190.
Step 4: 5-(5-Phospho-D-ribosylaminoformimino)-1-(5-phosphoribosyl)-imidazole-4-carboxamide <=> N-(5'-Phospho-D-1'-ribulosylformimino)-5-amino-1-(5''-phospho-D-ribosyl)-4-imidazolecarboxamide (R04640, EC 5.3.1.16). Catalysed by phosphoribosylformimino-5-aminoimidazole carboxamide ribotide isomerase: hisA (AL542_04180).
Step 5: N-(5'-Phospho-D-1'-ribulosylformimino)-5-amino-1-(5''-phospho-D-ribosyl)-4-imidazolecarboxamide => D-erythro-1-(Imidazol-4-yl)glycerol 3-phosphate. N-(5'-Phospho-D-1'-ribulosylformimino)-5-amino-1-(5''-phospho-D-ribosyl)-4-imidazolecarboxamide + L-Glutamine <=> D-erythro-1-(Imidazol-4-yl)glycerol 3-phosphate + 1-(5'-Phosphoribosyl)-5-amino-4-imidazolecarboxamide + L-Glutamate (R04558, EC 4.3.2.10). Catalysed by imidazole glycerol-phosphate synthase subunit HisF: hisF (AL542_04185); imidazole glycerol-phosphate synthase subunit HisH: hisH (AL542_04175).
Step 6: D-erythro-1-(Imidazol-4-yl)glycerol 3-phosphate => 3-(Imidazol-4-yl)-2-oxopropyl phosphate. D-erythro-1-(Imidazol-4-yl)glycerol 3-phosphate <=> 3-(Imidazol-4-yl)-2-oxopropyl phosphate + H2O (R03457, EC 4.2.1.19). Catalysed by imidazoleglycerol-phosphate dehydratase / histidinol-phosphatase: AL542_04170.
Step 7: 3-(Imidazol-4-yl)-2-oxopropyl phosphate <=> L-Histidinol phosphate. L-Histidinol phosphate + 2-Oxoglutarate <=> 3-(Imidazol-4-yl)-2-oxopropyl phosphate + L-Glutamate (R03243, EC 2.6.1.9). Catalysed by histidinol-phosphate aminotransferase: AL542_04165.
Step 8: L-Histidinol phosphate => L-Histidinol. L-Histidinol phosphate + H2O <=> L-Histidinol + Orthophosphate (R03013, EC 3.1.3.15). Catalysed by imidazoleglycerol-phosphate dehydratase / histidinol-phosphatase: AL542_04170.
Step 9: L-Histidinol => L-Histidinal. L-Histidinol + NAD+ <=> L-Histidinal + NADH + H+ (R03012, EC 1.1.1.23). Catalysed by histidinol dehydrogenase: hisD (AL542_04160).
Step 10: L-Histidinal => L-Histidine. L-Histidinal + H2O + NAD+ <=> L-Histidine + NADH + H+ (R01163, EC 1.1.1.23). Catalysed by histidinol dehydrogenase: hisD.

[Histidine degradation, histidine => N-formiminoglutamate => glutamate (module M00045, complete in this genome)]
Step 1: L-Histidine => Urocanate. L-Histidine <=> Urocanate + Ammonia (R01168, EC 4.3.1.3). Catalysed by histidine ammonia-lyase: hutH (AL542_17320).
Step 2: Urocanate => 4-Imidazolone-5-propanoate. 4-Imidazolone-5-propanoate <=> Urocanate + H2O (R02914, EC 4.2.1.49). Catalysed by urocanate hydratase: AL542_17315.
Step 3: 4-Imidazolone-5-propanoate => N-Formimino-L-glutamate. 4-Imidazolone-5-propanoate + H2O <=> N-Formimino-L-glutamate (R02288, EC 3.5.2.7). Catalysed by imidazolonepropionase: AL542_17305.
Step 4: N-Formimino-L-glutamate => N-Formyl-L-glutamate. Reaction R02286. No gene is listed for this step.
Step 5: N-Formyl-L-glutamate => L-Glutamate. Reaction R00525. No gene is listed for this step.
  Alternative to steps 4-5: N-Formimino-L-glutamate => L-Glutamate. N-Formimino-L-glutamate + H2O <=> L-Glutamate + Formamide (R02285, EC 3.5.3.8). Catalysed by formiminoglutamase: AL542_17310.

[Further reactions]
  N-Formyl-L-aspartate => L-Aspartate. N-Formyl-L-aspartate + H2O <=> Formate + L-Aspartate (R00526, EC 3.5.1.15). Catalysed by aspartoacylase: AL542_01120.

[Modules complete in this genome]
  Histidine biosynthesis, PRPP => histidine (M00026)
  Histidine degradation, histidine => N-formiminoglutamate => glutamate (M00045)
